Path2Models BMID000000142770: Starch and sucrose metabolism
Organism: Francisella cf. novicida (strain Fx1)
15 reactions and 17 genes.
The model assigns no subsystems; reactions are grouped by the KEGG pathway of their KEGG reaction, so a group may be only a fragment of its pathway. Arrows are two-way because the pipeline did not curate directions.

reaction | equation | compartment | EC | gene rule | PMID
alpha-D-Glucose 6-phosphate ketol-isomerase | beta-D-fructofuranose 6-phosphate(2-) <=> alpha-D-glucose 6-phosphate(2-) | intracellular | 5.3.1.9 | FNFX1_0670 | -
alpha-D-Glucose 1-phosphate 1,6-phosphomutase | alpha-D-glucose 6-phosphate(2-) <=> alpha-D-glucose 1-phosphate(2-) | intracellular | 5.4.2.10, 5.4.2.2, 5.4.2.5, 5.4.2.6, 5.4.2.8 | FNFX1_0501 | -
UTP:alpha-D-glucose-1-phosphate uridylyltransferase | H(+) + diphosphate(3-) + UDP-D-glucose(2-) <=> H(+) + UTP (3-) + alpha-D-glucose 1-phosphate(2-) | intracellular | 2.7.7.9 | FNFX1_0731 | -
ATP:alpha-D-glucose-1-phosphate adenylyltransferase | H(+) + ATP + alpha-D-glucose 1-phosphate(2-) <=> diphosphate(3-) + ADP-D-glucose | intracellular | 2.7.7.27 | FNFX1_0502 | -
ADP-glucose:1,4-alpha-D-glucan 4-alpha-D-glucosyltransferase | linear maltodextrin + ADP <=> ADP-D-glucose + linear maltodextrin | intracellular | 2.4.1.21 | FNFX1_0503 | -
1,4-alpha-D-Glucan:1,4-alpha-D-glucan 6-alpha-D-(1,4-alpha-D-glucano)-transferase | linear maltodextrin <=> starch | intracellular | 2.4.1.18 | FNFX1_0500 | -
1,4-alpha-D-Glucan:orthophosphate alpha-D-glucosyltransferase | linear maltodextrin + alpha-D-glucose 1-phosphate(2-) <=> starch + phosphate | intracellular | 2.4.1.1 | FNFX1_0504 | -
1,4-alpha-D-Glucan:1,4-alpha-D-glucan 4-alpha-D-glycosyltransferase | maltose <=> D-glucopyranose + linear maltodextrin | intracellular | 2.4.1.25 | FNFX1_0505 or FNFX1_0905 or FNFX1_0941 | -
alpha,alpha-trehalose glucohydrolase | alpha,alpha-trehalose + H2O <=> 2 D-glucopyranose | intracellular | 3.2.1.28 | FNFX1_1366 | -
ATP:alpha-D-glucose 6-phosphotransferase | H(+) + alpha-D-glucose 6-phosphate(2-) + ADP <=> ATP + alpha-D-glucose | intracellular | 2.7.1.1, 2.7.1.2 | FNFX1_0450 or FNFX1_0609 or FNFX1_0610 or FNFX1_0819 | -
sucrose alpha-glucohydrolase | sucrose + H2O <=> beta-D-fructofuranose + alpha-D-glucose | intracellular | 3.2.1.20, 3.2.1.21, 3.2.1.22, 3.2.1.26, 3.2.1.48 | FNFX1_0905 or FNFX1_0941 or FNFX1_0048 | -
maltose glucohydrolase | maltose + H2O <=> 2 alpha-D-glucose | intracellular | 3.2.1.20 | FNFX1_0905 or FNFX1_0941 or FNFX1_0505 | -
alpha-D-Glucose 6-phosphate phosphohydrolase | H2O + alpha-D-glucose 6-phosphate(2-) <=> phosphate + alpha-D-glucose | intracellular | 3.1.3.9 | FNFX1_0450 or FNFX1_0609 or FNFX1_0610 or FNFX1_0819 | -
ATP:D-fructose 6-phosphotransferase | H(+) + ADP + beta-D-fructofuranose 6-phosphate(2-) <=> beta-D-fructofuranose + ATP | intracellular | 2.7.1.1, 2.7.1.4 | FNFX1_0654 | -
Sucrose 6-phosphate fructohydrolase | H2O + Sucrose 6-phosphate <=> beta-D-fructofuranose + alpha-D-glucose 6-phosphate(2-) | intracellular | 3.2.1.26, 3.2.1.- | FNFX1_0048 | -

Genes: FNFX1_0670, FNFX1_0501, FNFX1_0450, FNFX1_0609, FNFX1_0610, FNFX1_0819, FNFX1_0731, FNFX1_0654, FNFX1_0048, FNFX1_0905, FNFX1_0941, FNFX1_0502, FNFX1_0500, FNFX1_1366, FNFX1_0505, FNFX1_0504, FNFX1_0503